Alpha-ribazole biosynthesis in Streptomyces finlayi

Class: Nucleoside biosynthesis. Proteins placed by automatic annotation (unreviewed entries).

Sub-pathway: alpha-ribazole from 5,6-dimethylbenzimidazole
Step 1 of 2: nicotinate-nucleotide--dimethylbenzimidazole phosphoribosyltransferase (EC 2.4.2.21). Genes: cobT (F0344_27535, A0A7G7BR77), cobT (F0344_30770, A0A7G7BSU4)
  5,6-dimethylbenzimidazole + nicotinate beta-D-ribonucleotide = alpha-ribazole 5'-phosphate + nicotinate + H(+) [RHEA:11196]
